Glycolysis in Paenibacillus phyllosphaerae

Class: Carbohydrate degradation. Proteins placed by automatic annotation (unreviewed entries).

Sub-pathway: D-glyceraldehyde 3-phosphate and glycerone phosphate from D-glucose
Step 2 of 4: glucose-6-phosphate isomerase (EC 5.3.1.9). Genes: pgi (FHS18_005040, A0A7W5B1Y5), FHS18_003110 (A0A7W5FNE3)
  alpha-D-glucose 6-phosphate = beta-D-fructose 6-phosphate [RHEA:11816]
Step 3 of 4: 6-phosphofructokinase (EC 2.7.1.11). Genes: pfkA (FHS18_000259, A0A7W5AU79)
  beta-D-fructose 6-phosphate + ATP = beta-D-fructose 1,6-bisphosphate + ADP + H(+) [RHEA:16109]

Sub-pathway: D-glyceraldehyde 3-phosphate from glycerone phosphate
Step 1 of 1: triose-phosphate isomerase (EC 5.3.1.1). Genes: tpiA (FHS18_005278, A0A7W5B2D5)
  D-glyceraldehyde 3-phosphate = dihydroxyacetone phosphate [RHEA:18585]

Sub-pathway: pyruvate from D-glyceraldehyde 3-phosphate
Step 2 of 5: phosphoglycerate kinase (EC 2.7.2.3). Genes: pgk (FHS18_005277, A0A7W5FQL6)
  (2R)-3-phosphoglycerate + ATP = (2R)-3-phospho-glyceroyl phosphate + ADP [RHEA:14801]
Step 3 of 5: phosphoglycerate mutase (2,3-diphosphoglycerate-dependent) (EC 5.4.2.11); phosphoglycerate mutase (2,3-diphosphoglycerate-independent) (EC 5.4.2.12). Genes: gpmI (FHS18_005279, A0A7W5B3D5)
  (2R)-2-phosphoglycerate = (2R)-3-phosphoglycerate [RHEA:15901]
Step 4 of 5: phosphopyruvate hydratase (EC 4.2.1.11). Genes: eno (FHS18_005280, A0A7W5B2S7)
  (2R)-2-phosphoglycerate = phosphoenolpyruvate + H2O [RHEA:10164]
Step 5 of 5: pyruvate kinase (EC 2.7.1.40). Genes: FHS18_000292 (A0A7W5ATH5), FHS18_004739 (A0A7W5B1F2)
  pyruvate + ATP = phosphoenolpyruvate + ADP + H(+) [RHEA:18157]
